N(7)-methylguanine-tRNA biosynthesis in Corynebacterium lactis RW2-5

Class: tRNA modification. Proteins placed by automatic annotation (unreviewed entries).

Member: tRNA (guanine(46)-N(7))-methyltransferase (EC 2.1.1.33). Genes: trmB (CLAC_11765, A0A0K2H3H7)
  guanosine(46) in tRNA + S-adenosyl-L-methionine = N(7)-methylguanosine(46) in tRNA + S-adenosyl-L-homocysteine [RHEA:42708]
